Purine nucleoside salvage in Piliocolobus tephrosceles

Class: Purine metabolism. Proteins placed by automatic annotation (unreviewed entries).

Member: purine-nucleoside phosphorylase (EC 2.4.2.1). Genes: PNP (A0A8C9H252)
  inosine + phosphate = alpha-D-ribose 1-phosphate + hypoxanthine [RHEA:27646]
  guanosine + phosphate = alpha-D-ribose 1-phosphate + guanine [RHEA:13233]
  2'-deoxyguanosine + phosphate = 2-deoxy-alpha-D-ribose 1-phosphate + guanine [RHEA:27738]
  2'-deoxyinosine + phosphate = 2-deoxy-alpha-D-ribose 1-phosphate + hypoxanthine [RHEA:27750]
